L-cysteine biosynthesis in Actinoplanes teichomyceticus

Class: Amino-acid biosynthesis. Proteins placed by automatic annotation (unreviewed entries).

Sub-pathway: L-cysteine from L-homocysteine and L-serine
Step 1 of 2: cystathionine beta-synthase (EC 4.2.1.22). Genes: FHX34_10423 (A0A561VQ41)
  L-homocysteine + L-serine = L,L-cystathionine + H2O [RHEA:10112]
